Organism: Avicennia marina
Source: MapMan bin assignment (PLAZA 5.0)

Genes assigned to this bin (1):
- MSTRG.8004

MapMan bin: Photosynthesis > photophosphorylation > photosystem I > LHC-I complex > component LHCa2
Identifier: 1.1.4.1.2
Parent bin: Photosynthesis > photophosphorylation > photosystem I > LHC-I complex
